LPS lipid A biosynthesis in Salicibibacter cibarius

Class: Bacterial outer membrane biogenesis. Proteins placed by automatic annotation (unreviewed entries).

Member: UDP-N-acetylglucosamine diphosphorylase (EC 2.7.7.23); glucosamine-1-phosphate N-acetyltransferase (EC 2.3.1.157). Genes: glmU (HUG15_00640, A0A7T6Z069)
  N-acetyl-alpha-D-glucosamine 1-phosphate + UTP + H(+) = UDP-N-acetyl-alpha-D-glucosamine + diphosphate [RHEA:13509]
  alpha-D-glucosamine 1-phosphate + acetyl-CoA = N-acetyl-alpha-D-glucosamine 1-phosphate + CoA + H(+) [RHEA:13725]
